N-acetylneuraminate degradation in Palleronia sediminis

Class: Amino-sugar metabolism. Proteins placed by automatic annotation (unreviewed entries).

Sub-pathway: D-fructose 6-phosphate from N-acetylneuraminate
Step 3 of 5: N-acylglucosamine-6-phosphate 2-epimerase (EC 5.1.3.9); N-acylmannosamine kinase (EC 2.7.1.60). Genes: nanE (E2L08_09890, A0A4R6A6N4)
  an N-acyl-D-glucosamine 6-phosphate = an N-acyl-D-mannosamine 6-phosphate [RHEA:23932]
  an N-acyl-D-mannosamine + ATP = an N-acyl-D-mannosamine 6-phosphate + ADP + H(+) [RHEA:23832]
Step 5 of 5: glucosamine-6-phosphate deaminase (EC 3.5.99.6). Genes: nagB (E2L08_09880, A0A4R6AAH3)
  alpha-D-glucosamine 6-phosphate + H2O = beta-D-fructose 6-phosphate + NH4(+) [RHEA:12172]
